One subsystem of EMBL GEMs Meiothermus rufus DSM 22234, a genome-scale metabolic model of Meiothermus rufus DSM 22234: 5 reactions and 2 genes.
The model file names no subsystems; reactions are grouped by the subsystem or pathway that their identifiers have in BiGG, VMH, KEGG or MetaCyc, so a group may be only a fragment of its pathway.

- ATP + CoA + 4 H+ + Benzoate -> AMP + Diphosphate + Benzoyl-CoA in the cytosol. Benzoate CoA ligase (EC 6.2.1.25), encoded by WP_027881370.1.
- CoA + 4 H+ + O-Succinylbenzoyl-CoA <-> Succinyl-CoA + Benzoyl-CoA in the cytosol. Benzoylsuccinyl-CoA thiolase, no gene assigned.
- 4 H+ + Succinyl-CoA + Benzoate <-> Succinate + Benzoyl-CoA in the cytosol. Succinyl:benzoate CoA transferase, encoded by WP_051195722.1.
- 4-Hydroxybenzoate + Succinyl-CoA <-> Succinate + 4 hydroxybenoyl CoA in the cytosol. Succinyl:4-hydroxybenzoate CoA transferase, encoded by WP_051195722.1.
- 4-Hydroxybenzoate + ATP + CoA -> AMP + Diphosphate + 4 hydroxybenoyl CoA in the cytosol. 4-hydroxybenzoate--coenzyme A ligase (EC 6.2.1.27), encoded by WP_027881370.1.

Subsystem: Aromatic Compound degradation